Nonribosomal peptide structures - Nocardioides daphniae
KEGG pathway ndp01054
Organism: Nocardioides daphniae (Prokaryotes > Bacteria > Actinomycetota > Nocardioides)
Genes are placed on KEGG's reference pathway by orthology. The organism may not use every step.
Class: Metabolism > Metabolism of terpenoids and polyketides

Genes
  E2C04_03485: amino acid racemase [K01779; EC 5.1.1.13]

Compounds on the reference map, across all species
L-Serine; Viomycin; Bleomycin B2; Microcystin LR; Gramicidin S; Pristinamycin IA; Mycosubtilin; Tyrocidine; Fengycin; Surfactin; Lichenysin D; Iturin A; Bacillomycin D; Syringomycin; Bacitracin A; Aminomalonyl-[acp]; Colibactin
